Citrate cycle (TCA cycle) - Liquorilactobacillus nagelii
KEGG pathway lng00020
Organism: Liquorilactobacillus nagelii (Prokaryotes > Bacteria > Bacilli > Liquorilactobacillus)
Derived from the reference map by orthology, which does not show that the pathway is active here.
Class: Metabolism > Carbohydrate metabolism

The citrate cycle (TCA cycle, Krebs cycle) is an important aerobic pathway for the final steps of the oxidation of carbohydrates and fatty acids. The cycle starts with acetyl-CoA, the activated form of acetate, derived from glycolysis and pyruvate oxidation for carbohydrates and from beta oxidation of fatty acids. The two-carbon acetyl group in acetyl-CoA is transferred to the four-carbon compound of oxaloacetate to form the six-carbon compound of citrate. In a series of reactions two carbons in citrate are oxidized to CO2 and the reaction pathway supplies NADH for use in the oxidative phosphorylation and other metabolic processes. The pathway also supplies important precursor metabolites including 2-oxoglutarate. At the end of the cycle the remaining four-carbon part is transformed back to oxaloacetate. According to the genome sequence data, many organisms seem to lack genes for the full cycle, but contain genes for specific segments.

## Citrate cycle, first carbon oxidation, oxaloacetate => 2-oxoglutarate (module M00010, complete in this genome)
1. Oxaloacetate + Acetyl-CoA <=> Citrate. Citrate + CoA <=> Acetyl-CoA + H2O + Oxaloacetate (R00351, EC 2.3.3.1, 2.3.3.5). Catalysed by citrate synthase: BSQ50_08110.
2. Citrate <=> Isocitrate. Citrate <=> cis-Aconitate + H2O (R01325, EC 4.2.1.3). Catalysed by aconitate hydratase: BSQ50_08115. Then: Isocitrate <=> cis-Aconitate + H2O (R01900, EC 4.2.1.3). Catalysed by aconitate hydratase: BSQ50_08115. Alternatively: Citrate <=> Isocitrate (R01324, EC 4.2.1.3). Catalysed by aconitate hydratase: BSQ50_08115.
3. Isocitrate => 2-Oxoglutarate. Isocitrate + NADP+ <=> Oxalosuccinate + NADPH + H+ (R01899, EC 1.1.1.42). Catalysed by isocitrate dehydrogenase: BSQ50_08105. Then: Oxalosuccinate <=> 2-Oxoglutarate + CO2 (R00268, EC 1.1.1.42). Catalysed by isocitrate dehydrogenase: BSQ50_08105. Alternatively: Isocitrate + NADP+ <=> 2-Oxoglutarate + CO2 + NADPH + H+ (R00267, EC 1.1.1.42). Catalysed by isocitrate dehydrogenase: BSQ50_08105.

## Pyruvate oxidation, pyruvate => acetyl-CoA (module M00307, complete in this genome)
1. Pyruvate + Thiamin diphosphate => 2-(alpha-Hydroxyethyl)thiamine diphosphate. Pyruvate + Thiamin diphosphate <=> 2-(alpha-Hydroxyethyl)thiamine diphosphate + CO2 (R00014, EC 1.2.4.1). Catalysed by pyruvate dehydrogenase E1 component subunit alpha: BSQ50_00245; pyruvate dehydrogenase E1 component subunit beta: BSQ50_00250.
2. 2-(alpha-Hydroxyethyl)thiamine diphosphate + Enzyme N6-(lipoyl)lysine <=> [Dihydrolipoyllysine-residue acetyltransferase] S-acetyldihydrolipoyllysine + Thiamin diphosphate (R03270, EC 1.2.4.1). Catalysed by pyruvate dehydrogenase E1 component subunit alpha: BSQ50_00245; pyruvate dehydrogenase E1 component subunit beta: BSQ50_00250.
3. [Dihydrolipoyllysine-residue acetyltransferase] S-acetyldihydrolipoyllysine <=> Acetyl-CoA + Enzyme N6-(dihydrolipoyl)lysine. Acetyl-CoA + Enzyme N6-(dihydrolipoyl)lysine <=> CoA + [Dihydrolipoyllysine-residue acetyltransferase] S-acetyldihydrolipoyllysine (R02569, EC 2.3.1.12). Catalysed by pyruvate dehydrogenase E2 component (dihydrolipoyllysine-residue acetyltransferase): BSQ50_00255.
- Alternative to steps 1-3: Pyruvate => Acetyl-CoA. Pyruvate + CoA + NAD+ <=> Acetyl-CoA + CO2 + NADH + H+ (R00209, EC 1.2.1.104). Catalysed by pyruvate dehydrogenase E1 component subunit alpha: BSQ50_00245; pyruvate dehydrogenase E1 component subunit beta: BSQ50_00250; dihydrolipoyl dehydrogenase: BSQ50_00260; pyruvate dehydrogenase E2 component (dihydrolipoyllysine-residue acetyltransferase): BSQ50_00255. Alternatively: 2 Reduced ferredoxin + Acetyl-CoA + CO2 + 2 H+ <=> 2 Oxidized ferredoxin + Pyruvate + CoA (R01196, EC 1.2.7.1). Catalysed by pyruvate-ferredoxin/flavodoxin oxidoreductase: BSQ50_09430. Alternatively: Pyruvate + CoA + Oxidized flavodoxin <=> Acetyl-CoA + CO2 + Reduced flavodoxin (R10866, EC 1.2.8.1). Catalysed by pyruvate-ferredoxin/flavodoxin oxidoreductase: BSQ50_09430.
4. Enzyme N6-(dihydrolipoyl)lysine <=> Enzyme N6-(lipoyl)lysine. Enzyme N6-(dihydrolipoyl)lysine + NAD+ <=> Enzyme N6-(lipoyl)lysine + NADH + H+ (R07618, EC 1.8.1.4). Catalysed by dihydrolipoyl dehydrogenase: BSQ50_00260.

## Further reactions
- Fumarate <=> (S)-Malate. (S)-Malate <=> Fumarate + H2O (R01082, EC 4.2.1.2). Catalysed by fumarate hydratase, class II: BSQ50_03250.
- Pyruvate => Oxaloacetate. ATP + Pyruvate + HCO3- <=> ADP + Orthophosphate + Oxaloacetate (R00344, EC 6.4.1.1). Catalysed by pyruvate carboxylase: BSQ50_06945.

## Compounds on the reference map, across all species
Pyruvate; Acetyl-CoA; 2-Oxoglutarate; Oxaloacetate; Succinate; Thiamin diphosphate; Phosphoenolpyruvate; Succinyl-CoA; Fumarate; (S)-Malate; Citrate; Isocitrate; cis-Aconitate; 2-(alpha-Hydroxyethyl)thiamine diphosphate; Oxalosuccinate; 3-Carboxy-1-hydroxypropyl-ThPP; Enzyme N6-(lipoyl)lysine; Enzyme N6-(dihydrolipoyl)lysine; [Dihydrolipoyllysine-residue succinyltransferase] S-succinyldihydrolipoyllysine; [Dihydrolipoyllysine-residue acetyltransferase] S-acetyldihydrolipoyllysine

## Modules complete in this genome
- Citrate cycle, first carbon oxidation, oxaloacetate => 2-oxoglutarate (M00010)
- Pyruvate oxidation, pyruvate => acetyl-CoA (M00307)

## Related pathways
- Glycolysis / Gluconeogenesis; Ascorbate and aldarate metabolism; Fatty acid biosynthesis; Fatty acid degradation; Oxidative phosphorylation; Arginine biosynthesis; Alanine, aspartate and glutamate metabolism; Valine, leucine and isoleucine degradation; Tyrosine metabolism; D-Amino acid metabolism; Glyoxylate and dicarboxylate metabolism
